Organism: Geomonas silvestris. Proteins placed by automatic annotation (unreviewed entries).

Other members. Genes: GMST_30360 (A0A6V8MKZ3)

Pathway: glycosylphosphatidylinositol-anchor biosynthesis (glycolipid biosynthesis) in Geomonas silvestris.
